A KEGG organism pathway
Organism: Levilactobacillus koreensis (Prokaryotes > Bacteria > Bacilli > Levilactobacillus)
The steps and any description are KEGG's general ones. This genome's genes are matched to them by orthology.

[Reaction sequence 1]
1) D-Glucose 1-phosphate => dTDP-glucose. dTTP + D-Glucose 1-phosphate <=> Diphosphate + dTDP-glucose (R02328, EC 2.7.7.24). Catalysed by glucose-1-phosphate thymidylyltransferase: ABN16_10145.
2) dTDP-glucose => dTDP-4-oxo-6-deoxy-D-glucose. dTDP-glucose <=> dTDP-4-oxo-6-deoxy-D-glucose + H2O (R06513, EC 4.2.1.46). Catalysed by dTDP-glucose 4,6-dehydratase: ABN16_10175.
3) dTDP-4-oxo-6-deoxy-D-glucose <=> dTDP-4-dehydro-beta-L-rhamnose (R06514, EC 5.1.3.13). Catalysed by dTDP-4-dehydrorhamnose 3,5-epimerase: ABN16_10170.
4) dTDP-4-dehydro-beta-L-rhamnose => dTDP-L-rhamnose. dTDP-L-rhamnose + NADP+ <=> dTDP-4-dehydro-beta-L-rhamnose + NADPH + H+ (R02777, EC 1.1.1.133). Catalysed by dTDP-4-dehydrorhamnose reductase: ABN16_10180.

[Further reactions]
- UDP-N-acetyl-alpha-D-glucosamine <=> UDP-N-acetyl-D-mannosamine (R00420, EC 5.1.3.14). Catalysed by UDP-N-acetylglucosamine 2-epimerase (non-hydrolysing): ABN16_10665.
- D-Glucose 1-phosphate <=> UDP-glucose. UTP + D-Glucose 1-phosphate <=> Diphosphate + UDP-glucose (R00289, EC 2.7.7.9). Catalysed by UTP--glucose-1-phosphate uridylyltransferase: ABN16_01565.
- N-Acetyl-alpha-D-glucosamine 1-phosphate => UDP-N-acetyl-alpha-D-glucosamine. UTP + N-Acetyl-alpha-D-glucosamine 1-phosphate <=> Diphosphate + UDP-N-acetyl-alpha-D-glucosamine (R00416, EC 2.7.7.23). Catalysed by bifunctional UDP-N-acetylglucosamine pyrophosphorylase / glucosamine-1-phosphate N-acetyltransferase: ABN16_02460.

[Other genes on the map]
- ABN16_08660: UDP-glucose 4-epimerase [K01784; EC 5.1.3.2]
- ABN16_10100: UDP-galactopyranose mutase [K01854; EC 5.4.99.9]
- ABN16_10245: UDP-galactopyranose mutase [K01854; EC 5.4.99.9]
- ABN16_07950: mannose-6-phosphate isomerase [K01809; EC 5.3.1.8]

Name of this pathway: O-Antigen nucleotide sugar biosynthesis - Levilactobacillus koreensis
KEGG pathway lko00541
Class: Metabolism > Glycan biosynthesis and metabolism

[Modules complete in this genome]
- dTDP-L-Rha biosynthesis, Glc-1P => dTDP-L-Rha (M00793)
